A KEGG organism pathway
Organism: Paenibacillus tianjinensis (Prokaryotes > Bacteria > Bacilli > Paenibacillus)
Genes are placed on KEGG's reference pathway by orthology. The organism may not use every step.

Reactions
L-Glutamate <=> Ammonia + 2-Oxoglutarate. L-Glutamate + NADP+ + H2O <=> 2-Oxoglutarate + Ammonia + NADPH + H+ (R00248, EC 1.4.1.13, 1.4.1.4). Catalysed by glutamate dehydrogenase (NADP+): gdhA (JRJ22_11750); glutamate synthase (NADPH) large chain: gltB (JRJ22_04220); glutamate synthase (NADPH) small chain: JRJ22_01810, JRJ22_14910.
L-Glutamine + 2-Oxoglutarate => L-Glutamate. 2 L-Glutamate + NADP+ <=> L-Glutamine + 2-Oxoglutarate + NADPH + H+ (R00114, EC 1.4.1.13). Catalysed by glutamate synthase (NADPH) large chain: gltB; glutamate synthase (NADPH) small chain: JRJ22_01810, JRJ22_14910.
L-Glutamate => L-Glutamine. ATP + L-Glutamate + Ammonia <=> ADP + Orthophosphate + L-Glutamine (R00253, EC 6.3.1.2). Catalysed by glutamine synthetase: glnA (JRJ22_07990), glnA (JRJ22_15520).
L-Glutamine => Ammonia + L-Glutamate. L-Glutamine + H2O <=> L-Glutamate + Ammonia (R00256, EC 3.5.1.2, 6.3.5.5). Catalysed by carbamoyl-phosphate synthase large subunit: carB (JRJ22_21665); carbamoyl-phosphate synthase small subunit: carA (JRJ22_21670); phosphoribosylformylglycinamidine synthase subunit PurQ / glutaminase: purQ (JRJ22_02595).
L-Glutamine => Carbamoyl phosphate. 2 ATP + L-Glutamine + HCO3- + H2O <=> 2 ADP + Orthophosphate + L-Glutamate + Carbamoyl phosphate (R00575, EC 6.3.5.5). Catalysed by carbamoyl-phosphate synthase large subunit: carB; carbamoyl-phosphate synthase small subunit: carA.
2-Oxoglutaramate => 2-Oxoglutarate. 2-Oxoglutaramate + H2O <=> 2-Oxoglutarate + Ammonia (R00269, EC 3.5.1.3). Catalysed by omega-amidase: JRJ22_02105.
L-Glutamine => D-Glucosamine 6-phosphate. L-Glutamine + D-Fructose 6-phosphate <=> L-Glutamate + D-Glucosamine 6-phosphate (R00768, EC 2.6.1.16). Catalysed by glutamine---fructose-6-phosphate transaminase (isomerizing): glmS (JRJ22_25860).
L-Glutamine => 5-Phosphoribosylamine. 5-Phosphoribosylamine + Diphosphate + L-Glutamate <=> L-Glutamine + 5-Phospho-alpha-D-ribose 1-diphosphate + H2O (R01072, EC 2.4.2.14). Catalysed by amidophosphoribosyltransferase: JRJ22_02605.
Pyruvate => L-Alanine. L-Alanine + NAD+ + H2O <=> Pyruvate + Ammonia + NADH + H+ (R00396, EC 1.4.1.1). Catalysed by alanine dehydrogenase: ald (JRJ22_01475), ald (JRJ22_04960).
2-Oxosuccinamate => Oxaloacetate. 2-Oxosuccinamate + H2O <=> Oxaloacetate + Ammonia (R00348, EC 3.5.1.3). Catalysed by omega-amidase: JRJ22_02105.
L-Aspartate => Oxaloacetate. L-Aspartate + H2O + Oxygen <=> Oxaloacetate + Ammonia + Hydrogen peroxide (R00357, EC 1.4.3.16). Catalysed by L-aspartate oxidase: nadB (JRJ22_00310).
L-Asparagine => L-Aspartate. L-Asparagine + H2O <=> L-Aspartate + Ammonia (R00485, EC 3.5.1.1). Catalysed by L-asparaginase: JRJ22_17410.
L-Aspartate => Fumarate. L-Aspartate <=> Fumarate + Ammonia (R00490, EC 4.3.1.1). Catalysed by aspartate ammonia-lyase: JRJ22_12815.
L-Aspartate <=> L-Asparagine. ATP + L-Aspartate + L-Glutamine + H2O <=> AMP + Diphosphate + L-Asparagine + L-Glutamate (R00578, EC 6.3.5.4). Catalysed by asparagine synthase (glutamine-hydrolysing): JRJ22_03135, asnB (JRJ22_23475).
L-Aspartate => N6-(1,2-Dicarboxyethyl)-AMP. GTP + IMP + L-Aspartate <=> GDP + Orthophosphate + N6-(1,2-Dicarboxyethyl)-AMP (R01135, EC 6.3.4.4). Catalysed by adenylosuccinate synthase: JRJ22_28870.
N6-(1,2-Dicarboxyethyl)-AMP => Fumarate. N6-(1,2-Dicarboxyethyl)-AMP <=> Fumarate + AMP (R01083, EC 4.3.2.2). Catalysed by adenylosuccinate lyase: purB (JRJ22_02580).
L-Aspartate => N-Carbamoyl-L-aspartate. Carbamoyl phosphate + L-Aspartate <=> Orthophosphate + N-Carbamoyl-L-aspartate (R01397, EC 2.1.3.2). Catalysed by aspartate carbamoyltransferase catalytic subunit: JRJ22_21680.
L-Aspartate => N-(L-Arginino)succinate. ATP + L-Citrulline + L-Aspartate <=> AMP + Diphosphate + N-(L-Arginino)succinate (R01954, EC 6.3.4.5). Catalysed by argininosuccinate synthase: JRJ22_26815.
N-(L-Arginino)succinate => Fumarate. N-(L-Arginino)succinate <=> Fumarate + L-Arginine (R01086, EC 4.3.2.1). Catalysed by argininosuccinate lyase: argH (JRJ22_26810).

Name of this pathway: Alanine, aspartate and glutamate metabolism - Paenibacillus tianjinensis
KEGG pathway ptj00250
Class: Metabolism > Amino acid metabolism
